Cell wall organisation > lignin > monolignol conjugation and polymerization > lignin peroxidase
Arabidopsis thaliana, MapMan bin assignment (MapMan store resource 532)

Identifier: 21.6.2.3
Parent bin: Cell wall organisation > lignin > monolignol conjugation and polymerization

Genes assigned to this bin (6):
- AT1G44970 (Peroxidase superfamily protein)
- AT2G18140 (Peroxidase superfamily protein)
- AT2G18150 (Peroxidase superfamily protein)
- AT3G50990 (Peroxidase superfamily protein)
- AT4G36430 (Peroxidase superfamily protein)
- AT5G66390 (Peroxidase superfamily protein)
